Various types of N-glycan biosynthesis - Agelaius tricolor (tricolored blackbird)
KEGG pathway atrc00513
Organism: Agelaius tricolor (tricolored blackbird) (Eukaryotes > Animals > Birds > Passeriformes)
Genes are placed on KEGG's reference pathway by orthology. The organism may not use every step.
Only part of this genome's gene assignments is listed here.
Class: Metabolism > Glycan biosynthesis and metabolism

[Reactions]
* (Glc)3 (GlcNAc)2 (Man)9 (PP-Dol)1 + Protein asparagine => Dolichyl diphosphate + (Glc)3 (GlcNAc)2 (Man)9 (Asn)1. Protein asparagine + G00008 <=> Dolichyl diphosphate + G00009 (R05976, EC 2.4.99.18). Catalysed by dolichyl-diphosphooligosaccharide---protein glycosyltransferase subunit 4: OST4 (139584896); dolichyl-diphosphooligosaccharide---protein glycosyltransferase: STT3B (139591147), STT3A (139600882); dolichyl-diphosphooligosaccharide---protein glycosyltransferase subunit 1 (ribophorin I): RPN1 (139595892); dolichyl-diphosphooligosaccharide---protein glycosyltransferase subunit 2 (ribophorin II): RPN2 (139599400); dolichyl-diphosphooligosaccharide---protein glycosyltransferase subunit DAD1/OST2: DAD1 (139601521); dolichyl-diphosphooligosaccharide---protein glycosyltransferase subunit DDOST/WBP1: DDOST (139600739); dolichyl-diphosphooligosaccharide---protein glycosyltransferase subunit MAGT1/TUSC3: TUSC3 (139592427), MAGT1 (139597404); oligosaccharyltransferase complex subunit OSTC: OSTC (139592222); transmembrane protein 258: TMEM258 (139590511); dolichyl-diphosphooligosaccharide--protein glycosyltransferase subunit KCP2: KRTCAP2 (139605398).
* (GlcNAc)2 (Man)9 (Asn)1 => (GlcNAc)2 (Man)8 (Asn)1. H2O + G00011 <=> D-Mannose + G10694 (R06722, EC 3.2.1.209). Catalysed by endoplasmic reticulum Man9GlcNAc2 1,2-alpha-mannosidase: MAN1B1 (139603158).
* (GlcNAc)2 (Man)8 (Asn)1 => (GlcNAc)2 (Man)5 (Asn)1. G10694 + 3 H2O <=> G00012 + 3 D-Mannose (R12479, EC 3.2.1.113). Catalysed by mannosyl-oligosaccharide alpha-1,2-mannosidase: MAN1A2 (139592865), MAN1A1 (139594998), MAN1C1 (139602824).
* (GlcNAc)2 (Man)5 (Asn)1 => (GlcNAc)3 (Man)5 (Asn)1. UDP-N-acetyl-D-glucosamine + G00012 <=> UDP + G00013 (R05983, EC 2.4.1.101). Catalysed by alpha-1,3-mannosyl-glycoprotein beta-1,2-N-acetylglucosaminyltransferase: MGAT1 (139587001).
* (GlcNAc)3 (Man)5 (Asn)1 => (GlcNAc)3 (Man)3 (Asn)1. G00013 + 2 H2O <=> G00014 + 2 alpha-D-Mannose (R05984, EC 3.2.1.114). Catalysed by alpha-mannosidase II: MAN2A2 (139596640), MAN2A1 (139600408).
* (GlcNAc)3 (Man)3 (Asn)1 => (GlcNAc)4 (Man)3 (Asn)1. UDP-N-acetyl-D-glucosamine + G00014 <=> UDP + G00015 (R05985, EC 2.4.1.143). Catalysed by alpha-1,6-mannosyl-glycoprotein beta-1,2-N-acetylglucosaminyltransferase: MGAT2 (139589593).
* (GlcNAc)4 (Man)3 (Asn)1 => Core fucose. GDP-L-fucose + G00015 <=> GDP + Core fucose (R05988, EC 2.4.1.68). Catalysed by glycoprotein 6-alpha-L-fucosyltransferase: FUT8 (139590215).
* Core fucose => (Gal)2 (GlcNAc)4 (LFuc)1 (Man)3 (Asn)1. 2 UDP-D-galactose + Core fucose <=> 2 UDP + G00017 (R05989, EC 2.4.1.38). Catalysed by beta-1,4-galactosyltransferase 1: B4GALT1 (139588835); beta-1,4-galactosyltransferase 2: B4GALT2 (139594430); beta-1,4-galactosyltransferase 3: B4GALT3 (139584931), 139592913.
* (GlcNAc)3 (Man)3 (Asn)1 => (GlcNAc)3 (LFuc)1 (Man)3 (Asn)1. GDP-L-fucose + G00014 <=> GDP + G10770 (R09319, EC 2.4.1.68). Catalysed by glycoprotein 6-alpha-L-fucosyltransferase: FUT8.
* (Gal)1 (GlcNAc)3 (LFuc)1 (Man)3 (Asn)1 => (Gal)1 (GlcNAc)2 (LFuc)1 (Man)3 (Asn)1. G13057 + H2O <=> N-Acetyl-D-glucosamine + G13058 (R09323, EC 3.2.1.52). Catalysed by hexosaminidase: 139598418, HEXD (139602650).
* UDP-N-acetyl-D-glucosamine + N-Acetyl-D-glucosaminyldiphosphodolichol <=> UDP + N,N'-Chitobiosyldiphosphodolichol (R05970, EC 2.4.1.141). Catalysed by beta-1,4-N-acetylglucosaminyltransferase: ALG13 (139597493); beta-1,4-N-acetylglucosaminyltransferase: ALG14 (139594309).
* GDP-D-mannose + N,N'-Chitobiosyldiphosphodolichol <=> GDP + G00003 (R05972, EC 2.4.1.142). Catalysed by beta-1,4-mannosyltransferase: ALG1 (139598319).
* GDP-D-mannose + G00003 <=> GDP + G00004 (R05973, EC 2.4.1.132). Catalysed by alpha-1,3/alpha-1,6-mannosyltransferase: ALG2 (139604735).
* UDP-N-acetyl-D-glucosamine + G00015 <=> UDP + G00020 (R05987, EC 2.4.1.145). Catalysed by alpha-1,3-mannosylglycoprotein beta-1,4-N-acetylglucosaminyltransferase A/B: MGAT4A (139591789), MGAT4B (139597714), MGAT4D (139602526).
* G00005 + GDP-D-mannose <=> G10526 + GDP (R06127, EC 2.4.1.131). Catalysed by alpha-1,2-mannosyltransferase: ALG11 (139600269).
* G10526 + GDP-D-mannose <=> G00006 + GDP (R06128, EC 2.4.1.131). Catalysed by alpha-1,2-mannosyltransferase: ALG11.
* GDP-D-mannose + G00004 <=> GDP + G00005 (R06238, EC 2.4.1.257). Catalysed by alpha-1,3/alpha-1,6-mannosyltransferase: ALG2.
* Dolichyl phosphate D-mannose + G00006 <=> Dolichyl phosphate + G10595 (R06258, EC 2.4.1.258). Catalysed by alpha-1,3-mannosyltransferase: ALG3 (139595049).
* Dolichyl phosphate D-mannose + G10596 <=> Dolichyl phosphate + G10597 (R06260, EC 2.4.1.260). Catalysed by alpha-1,6-mannosyltransferase: ALG12 (139588451).
* Dolichyl phosphate D-mannose + G10597 <=> Dolichyl phosphate + G00007 (R06261, EC 2.4.1.261). Catalysed by alpha-1,2-mannosyltransferase: ALG9 (139601071).

[Interactions and regulation (reference wiring, genes placed by orthology)]
* MAN1B1 is linked to MAN1A2/MAN1A1/MAN1C1 (relation type not given).
* MAN1A2/MAN1A1/MAN1C1 is linked to MGAT1 (relation type not given).
* MGAT1 is linked to MAN2A2/MAN2A1 (relation type not given).
* MAN2A2/MAN2A1 is linked to MGAT2 (relation type not given).

[Other genes on the map]
* ST3GAL3 (139594429): N-acetyllactosaminide alpha-2,3-sialyltransferase (sialyltransferase 6) [K00781; EC 2.4.3.6]
* B4GALNT3 (139587730): beta-1,4-N-acetylgalactosaminyltransferase 3 [K09656; EC 2.4.1.244]
* B4GALNT4 (139590491): beta-1,4-N-acetylgalactosaminyltransferase 4 [K09657; EC 2.4.1.244]
* CHST8 (139596193): carbohydrate 4-sulfotransferase 8 [K09672; EC 2.8.2.-]
* CHST9 (139585740): carbohydrate 4-sulfotransferase 9 [K09673; EC 2.8.2.-]
* HEXB (139589098): hexosaminidase [K12373; EC 3.2.1.52]
* HEXA (139597019): hexosaminidase [K12373; EC 3.2.1.52]
* MGAT4C (139588230): alpha-1,3-mannosylglycoprotein beta-1,4-N-acetylglucosaminyltransferase C [K13748; EC 2.4.1.201, 2.4.1.145]
* 139601409: alpha-1,3-mannosylglycoprotein beta-1,4-N-acetylglucosaminyltransferase C [K13748; EC 2.4.1.201, 2.4.1.145]

[Modules complete in this genome]
* N-glycosylation by oligosaccharyltransferase (M00072)
